# Cellular respiration > oxidative phosphorylation > alternative NAD(P)H dehydrogenase activities > type-II NAD(P)H dehydrogenase activities > NAD(P)H dehydrogenase (NDA)

Organism: Lotus japonicus
Source: MapMan bin assignment (PLAZA 5.0)

Genes assigned to this bin (3):
- Lj4g0025422
- Lj6g0002526
- LjContig00155g0012956

Identifier: 2.4.2.1.1
Parent bin: Cellular respiration > oxidative phosphorylation > alternative NAD(P)H dehydrogenase activities > type-II NAD(P)H dehydrogenase activities
